Aminosugar metabolism in Coprococcus eutactus ERR1204040
Subsystem of AGORA2 Coprococcus eutactus ERR1204040, a genome-scale metabolic model of Coprococcus eutactus ERR1204040, version 2.01. It holds 10 reactions and 12 genes.

- N,N-diacetylchitobiose + Water <-> 2 N-acetyl-D-glucosamine in the cytosol. Hexosaminidase (EC 3.2.1.52), encoded by ERR1204040.contigs.RAST.CDS.876 or ERR1204040.contigs.RAST.CDS.1094.
- N-acetyl-D-glucosamine <-> N-acetyl-D-mannosamine in the cytosol. N-Acetylglucosamine 2-Epimerase (EC 5.1.3.8), encoded by ERR1204040.contigs.RAST.CDS.815.
- N-acetyl-D-mannosamine + ATP -> N-acetyl-D-mannosamine 6-phosphate(2-) + ADP + proton in the cytosol. N-Acetyl-D-Mannosamine Kinase (EC 2.7.1.60), encoded by ERR1204040.contigs.RAST.CDS.2751.
- D-Fructose 6-phosphate + L-glutamine -> D-Glucosamine 6-phosphate + L-glutamate in the cytosol. Glutamine-Fructose-6-Phosphate Transaminase (EC 2.6.1.16), encoded by ERR1204040.contigs.RAST.CDS.2086.
- N-Acetyl-D-glucosamine 1-phosphate + proton + UTP -> Diphosphate + UDP-N-acetyl-alpha-D-glucosamine(2-) in the cytosol. UDP-N-Acetylglucosamine Diphosphorylase (EC 2.7.7.23), encoded by ((ERR1204040.contigs.RAST.CDS.155 or ERR1204040.contigs.RAST.CDS.226) and ERR1204040.contigs.RAST.CDS.226) or ERR1204040.contigs.RAST.CDS.1400.
- UDP-N-acetyl-alpha-D-glucosamine(2-) <-> UDP-N-acetyl-D-mannosamine in the cytosol. UDP-N-acetylglucosamine 2-epimerase (EC 5.1.3.14), no gene assigned.
- UDP-N-acetyl-D-mannosamine + Undecaprenyl diphospho N-acetyl-glucosamine <-> N-Acetyl-beta-D-mannosaminyl-1,4-N-acetyl-D- glucosaminyldiphosphoundecaprenol + proton + UDP in the cytosol. beta-1,4-N-acetylmannosaminyltransferase (EC 2.4.1.187), encoded by ERR1204040.contigs.RAST.CDS.1579.
- UDP-N-acetyl-alpha-D-glucosamine(2-) <-> UDP-N-acetyl-D-galactosamine(2-) in the cytosol. UDP-N-Acetylglucosamine 4-Epimerase (EC 5.1.3.7), encoded by ERR1204040.contigs.RAST.CDS.835.
- Phosphoenolpyruvate + UDP-N-acetyl-alpha-D-glucosamine(2-) <-> hydrogenphosphate + UDP-N-acetyl-3-O-(1-carboxyvinyl)-D-glucosamine in the cytosol. UDP-N-acetylglucosamine 1-carboxyvinyltransferase (EC 2.5.1.7), encoded by ERR1204040.contigs.RAST.CDS.2077.
- UDP-D-galactose(2-) -> UDP-D-galacto-1,4-furanose in the cytosol. UDPgalactopyranose mutase (EC 5.4.99.9), encoded by ERR1204040.contigs.RAST.CDS.842.

Genes: ERR1204040.contigs.RAST.CDS.815, ERR1204040.contigs.RAST.CDS.876, ERR1204040.contigs.RAST.CDS.1094, ERR1204040.contigs.RAST.CDS.2751, ERR1204040.contigs.RAST.CDS.2086, ERR1204040.contigs.RAST.CDS.1579, ERR1204040.contigs.RAST.CDS.835, ERR1204040.contigs.RAST.CDS.2077, ERR1204040.contigs.RAST.CDS.155, ERR1204040.contigs.RAST.CDS.226, ERR1204040.contigs.RAST.CDS.1400, ERR1204040.contigs.RAST.CDS.842